Organism: Metarhizium rileyi. Proteins placed by automatic annotation (unreviewed entries).

Sub-pathway: acetoacetyl-CoA from succinyl-CoA
Step 1 of 1: 3-oxoacid CoA-transferase (EC 2.8.3.5). Genes: NOR_06937 (A0A166ZFD0)
  a 3-oxo acid + succinyl-CoA = a 3-oxoacyl-CoA + succinate [RHEA:24564]

Pathway: succinyl-CoA degradation (ketone metabolism) in Metarhizium rileyi.
